Central Metabolism in Streptomyces tsukubensis F601
Subsystem of EMBL GEMs Streptomyces tsukubensis F601, a genome-scale metabolic model of Streptomyces tsukubensis F601. It holds 6 reactions and 11 genes.
The model file names no subsystems; reactions are grouped by the subsystem or pathway that their identifiers have in BiGG, VMH, KEGG or MetaCyc, so a group may be only a fragment of its pathway.

reaction | equation | compartment | EC | gene rule | PMID
Fumarate reductase / succinate dehydrogenase (irreversible) (periplasmic, membrane potential dissipating) | Menaquinone 8 [cytosol] + Succinate [cytosol] + 2 H+ [periplasm] -> Fumarate [cytosol] + 2 H+ [cytosol] + Menaquinol 8 [cytosol] | several | - | WP_077972921.1 and WP_077972923.1 and WP_077972925.1 | -
Glycerol-3-phosphate dehydrogenase (FAD) | Flavin adenine dinucleotide oxidized + Glycerol 3-phosphate -> Dihydroxyacetone phosphate + Flavin adenine dinucleotide reduced | cytosol | 1.1.99.5 | WP_077964935.1 | -
Gamma-hydroxybutyrate dehydrogenase (NADPH) | H+ + Nicotinamide adenine dinucleotide phosphate - reduced + Succinic semialdehyde <-> Gamma-hydroxybutyrate + Nicotinamide adenine dinucleotide phosphate | cytosol | 1.1.1.-, 1.1.1. | WP_077969316.1 | -
Isobutyryl-CoA mutase | Butanoyl-CoA <-> Isobutyryl-CoA | cytosol | 5.4.99.13 | WP_077971510.1 and WP_077971704.1 | -
Inositol 2-dehydrogenase | Myo-Inositol + Nicotinamide adenine dinucleotide -> H+ + Nicotinamide adenine dinucleotide - reduced + 2-Inosose | cytosol | 1.1.1.18 | WP_077965394.1 or WP_077967750.1 or WP_077969077.1 | -
Pyruvate,phosphate dikinase. | ATP + Phosphate + Pyruvate -> AMP + H+ + Phosphoenolpyruvate + Diphosphate | cytosol | 2.7.9.1 | WP_077967289.1 | -

Genes: WP_077972921.1, WP_077972923.1, WP_077972925.1, WP_077964935.1, WP_077969316.1, WP_077971510.1, WP_077971704.1, WP_077965394.1, WP_077967750.1, WP_077969077.1, WP_077967289.1